Peptidoglycan recycling in Hymenobacter psychrotolerans DSM 18569

Class: Cell wall biogenesis. Proteins placed by automatic annotation (unreviewed entries).

Member: anhydro-N-acetylmuramic acid kinase (EC 2.7.1.170). Genes: anmK (SAMN02746009_00694, A0A1M6RFJ7)
  1,6-anhydro-N-acetyl-beta-muramate + ATP + H2O = N-acetyl-D-muramate 6-phosphate + ADP + H(+) [RHEA:24952]
